Organism: Phyllobacterium brassicacearum. Proteins placed by automatic annotation (unreviewed entries).

Sub-pathway: L-ornithine and urea from L-arginine
Step 1 of 1: arginase (EC 3.5.3.1). Genes: rocF (CU102_07855, A0A2P7BS50)
  L-arginine + H2O = urea + L-ornithine [RHEA:20569]

Pathway: urea cycle (nitrogen metabolism) in Phyllobacterium brassicacearum.
